Pathway: Ubiquinone and other terpenoid-quinone biosynthesis - Candidatus Nitrosotenuis sp. DW1
KEGG pathway niu00130
Organism: Candidatus Nitrosotenuis sp. DW1 (Prokaryotes > Archaea > Nitrososphaerota > Nitrosotenuis)
The steps and any description are KEGG's general ones. This genome's genes are matched to them by orthology.
Class: Metabolism > Metabolism of cofactors and vitamins

Ubiquinone (UQ), also called coenzyme Q, and plastoquinone (PQ) are electron carriers in oxidative phosphorylation and photosynthesis, respectively. The quinoid nucleus of ubiquinone is derived from the shikimate pathway; 4-hydroxybenzoate is directly formed from chorismate in bacteria, while it can be formed from either chorismate or tyrosine in yeast. The following biosynthesis of terpenoid moiety involves reactions of prenylation, decarboxylation, and three hydroxylations alternating with three methylations. The order of these reactions are somewhat different between bacteria and yeast. Phylloquinone (vitamin K1), menaquinone (vitamin K2), and tocopherol (vitamin E) are fat-soluble vitamins. Phylloquinone is a compound present in all photosynthetic plants serving as a cofactor for photosystem I-mediated electron transport. Menaquinone is an obligatory component of the electron-transfer pathway in bacteria.

Menaquinone biosynthesis, modified futalosine pathway (module M00931, partly present)
1. Chorismate => 3-[(1-Carboxyvinyl)oxy]benzoate. Reaction R10666. No gene is listed for this step.
2. 3-[(1-Carboxyvinyl)oxy]benzoate => 6-Amino-6-deoxyfutalosine. S-Adenosyl-L-methionine + 3-[(1-Carboxyvinyl)oxy]benzoate + H2O <=> 6-Amino-6-deoxyfutalosine + L-Methionine + HCO3- (R10667, EC 2.5.1.120). Catalysed by aminodeoxyfutalosine synthase: DSQ19_04290.
3. 6-Amino-6-deoxyfutalosine => Dehypoxanthine futalosine. Reaction R10668. No gene is listed for this step.
4. Dehypoxanthine futalosine => Cyclic dehypoxanthine futalosine. Dehypoxanthine futalosine + S-Adenosyl-L-methionine <=> Cyclic dehypoxanthine futalosine + 5'-Deoxyadenosine + L-Methionine (R08588, EC 1.21.98.1). Catalysed by cyclic dehypoxanthinyl futalosine synthase: mqnC (DSQ19_02835).
5. Cyclic dehypoxanthine futalosine => 1,4-Dihydroxy-6-naphthoate. Cyclic dehypoxanthine futalosine <=> 1,4-Dihydroxy-6-naphthoate + Glycerone (R08589, EC 4.1.99.29). Catalysed by 5,8-dihydroxy-2-naphthoate synthase: DSQ19_04305.

Further reactions
* 2-Methoxy-6-all-trans-polyprenyl-1,4-benzoquinol => 5-Methoxy-2-methyl-3-(all-trans-polyprenyl)benzene-1,4-diol. S-Adenosyl-L-methionine + 2-Methoxy-6-all-trans-polyprenyl-1,4-benzoquinol <=> S-Adenosyl-L-homocysteine + 5-Methoxy-2-methyl-3-(all-trans-polyprenyl)benzene-1,4-diol (R09737, EC 2.1.1.201). Catalysed by demethylmenaquinone methyltransferase / 2-methoxy-6-polyprenyl-1,4-benzoquinol methylase: DSQ19_05240, DSQ19_07420.
* 1,4-Dihydroxy-2-naphthoate + all-trans-Polyprenyl diphosphate => Demethylmenaquinol. all-trans-Polyprenyl diphosphate + 1,4-Dihydroxy-2-naphthoate <=> Demethylmenaquinol + Diphosphate + CO2 (R10757, EC 2.5.1.74). Catalysed by 1,4-dihydroxy-2-naphthoate polyprenyltransferase: DSQ19_05535.
* Demethylmenaquinol => Menaquinol. Demethylmenaquinol + S-Adenosyl-L-methionine <=> Menaquinol + S-Adenosyl-L-homocysteine (R09736, EC 2.1.1.163). Catalysed by demethylmenaquinone methyltransferase / 2-methoxy-6-polyprenyl-1,4-benzoquinol methylase: DSQ19_05240, DSQ19_07420.
* 4-Hydroxy-3-polyprenylbenzoate => 2-Polyprenylphenol. 2-Polyprenylphenol + CO2 <=> 4-Hydroxy-3-polyprenylbenzoate (R04985, EC 4.1.1.98). Catalysed by 4-hydroxy-3-polyprenylbenzoate decarboxylase: DSQ19_02840; flavin prenyltransferase: DSQ19_04520.
* 2-Polyprenyl-6-methoxy-1,4-benzoquinone + S-Adenosyl-L-methionine <=> 2-Polyprenyl-3-methyl-6-methoxy-1,4-benzoquinone + S-Adenosyl-L-homocysteine (R08774). Catalysed by demethylmenaquinone methyltransferase / 2-methoxy-6-polyprenyl-1,4-benzoquinol methylase: DSQ19_05240, DSQ19_07420.
